Vitamins and Cofactor Biosynthesis in Photobacterium halotolerans DSM 18316
Subsystem of EMBL GEMs Photobacterium halotolerans DSM 18316, a genome-scale metabolic model of Photobacterium halotolerans DSM 18316. It holds 5 reactions and 3 genes.
The model file names no subsystems; reactions are grouped by the subsystem or pathway that their identifiers have in BiGG, VMH, KEGG or MetaCyc, so a group may be only a fragment of its pathway.

- CoA + H2O => 2 H+ + Pantetheine 4'-phosphate + Adenosine 3',5'-bisphosphate in the cytosol. Acyl Carrier Protein Synthase (EC 3.6.1.-), encoded by WP_027253332.1.
- 4-Amino-5-hydroxymethyl-2-methylpyrimidine + CTP => 4-Amino-2-methyl-5-phosphomethylpyrimidine + CDP + H+ in the cytosol. Hydroxymethylpyrimidine kinase (CTP), encoded by WP_036758644.1.
- 4-Amino-5-hydroxymethyl-2-methylpyrimidine + UTP => 4-Amino-2-methyl-5-phosphomethylpyrimidine + H+ + UDP in the cytosol. Hydroxymethylpyrimidine kinase (UTP), encoded by WP_036758644.1.
- 4-Amino-5-hydroxymethyl-2-methylpyrimidine + GTP => 4-Amino-2-methyl-5-phosphomethylpyrimidine + GDP + H+ in the cytosol. Hydroxymethylpyrimidine kinase (GTP), encoded by WP_036758644.1.
- D-4'-Phosphopantothenate + CTP + L-Cysteine => N-((R)-4-Phosphopantothenoyl)-L-cysteine + CDP + H+ + Phosphate in the cytosol. Phosphopantothenate-cysteine ligase (EC 6.3.2.5), encoded by WP_027250842.1.

Genes: WP_027253332.1, WP_036758644.1, WP_027250842.1